Protein homeostasis > proteolysis > serine-type peptidase activities > S9-class plastidial glutamyl peptidase (CGEP)
Davidia involucrata, MapMan bin assignment (PLAZA 5.0)

Identifier: 19.4.2.10
Parent bin: Protein homeostasis > proteolysis > serine-type peptidase activities

Genes assigned to this bin (2):
- Dinv10101
- Dinv33118
